Dimethylallyl diphosphate biosynthesis in Mesobacillus selenatarsenatis SF-1

Class: Isoprenoid biosynthesis. Proteins placed by automatic annotation (unreviewed entries).

Sub-pathway: dimethylallyl diphosphate from (2E)-4-hydroxy-3-methylbutenyl diphosphate
Step 1 of 1: 4-hydroxy-3-methylbut-2-enyl diphosphate reductase (EC 1.17.7.4). Genes: ispH (SAMD00020551_3354, A0A0A8X5I2)
  dimethylallyl diphosphate + 2 oxidized [2Fe-2S]-[ferredoxin] + H2O = (2E)-4-hydroxy-3-methylbut-2-enyl diphosphate + 2 reduced [2Fe-2S]-[ferredoxin] + 2 H(+) [RHEA:24825]
  isopentenyl diphosphate + 2 oxidized [2Fe-2S]-[ferredoxin] + H2O = (2E)-4-hydroxy-3-methylbut-2-enyl diphosphate + 2 reduced [2Fe-2S]-[ferredoxin] + 2 H(+) [RHEA:24488]
